MapMan bin: Cytoskeleton organisation > microtubular network > microtubule Tubulin heterodimer formation > Augmin gamma-Tubulin Ring Complex recruiting complex > component AUG7
Species: Tarenaya hassleriana
Database: MapMan bin assignment (PLAZA 5.0)
Identifier: 20.1.2.2.7
Parent bin: Cytoskeleton organisation > microtubular network > microtubule Tubulin heterodimer formation > Augmin gamma-Tubulin Ring Complex recruiting complex

Genes assigned to this bin (2):
- THA.LOC104821152
- THA.LOC104802894
